Urate degradation in Microvirga thermotolerans

Class: Purine metabolism. Proteins placed by automatic annotation (unreviewed entries).

Other members. Genes: puuE (GDR74_07825, A0A5P9JU53)
